glyphosate degradation III in Hypericibacter adhaerens
Subsystem of Hypericibacter-adhaerens (paromita98/RECONSTRUCTION-OF-GENOME-SCALE-METABOLIC-MODEL), a genome-scale metabolic model of Hypericibacter adhaerens. It holds 7 reactions and 3 genes.

1. diphosphate phosphohydrolase, EC 3.6.1.1
   H2O + PPi → 2 Phosphate + H+  (cytosol)
   Genes: NZ_CP042582_1_978212_977685

2. Triphosphate phosphohydrolase, EC 3.6.1.1
   H2O + Triphosphate → PPi + Phosphate + H+  (cytosol)
   Genes: NZ_CP042582_1_978212_977685

3. ATP:ribose-1,5-bisphosphate phosphotransferase, EC 2.7.4.23
   ATP + Ribose 1,5-bisphosphate ⇌ H+ + ADP + PRPP  (cytosol)

4. AMP:diphosphate phospho-D-ribosyltransferase, EC 2.4.2.7
   Adenine + PRPP → PPi + H+ + AMP  (cytosol)
   Genes: NZ_CP042582_1_1459428_1458922

5. GMP:diphosphate 5-phospho-alpha-D-ribosyltransferase, EC 2.4.2.7
   PRPP + Guanine → PPi + H+ + GMP  (cytosol)
   Genes: NZ_CP042582_1_1459428_1458922 or NZ_CP042582_1_596124_595678

6. 1-(5'-Phosphoribosyl)-5-amino-4-imidazolecarboxamide:pyrophosphate phosphoribosyltransferase, EC 2.4.2.7
   PRPP + 5-Amino-4-imidazolecarboxyamide → PPi + H+ + AICAR  (cytosol)
   Genes: NZ_CP042582_1_1459428_1458922

7. adenine phosphoribosyltransferase, EC 2.4.2.7
   PPi + H+ + AICAR ⇌ PRPP + C04051  (cytosol)
   Genes: NZ_CP042582_1_1459428_1458922

Genes: NZ_CP042582_1_978212_977685, NZ_CP042582_1_1459428_1458922, NZ_CP042582_1_596124_595678